L-leucine degradation in Trametes cinnabarina

Class: Amino-acid degradation. Proteins placed by automatic annotation (unreviewed entries).

Sub-pathway: (S)-3-hydroxy-3-methylglutaryl-CoA from 3-isovaleryl-CoA
Step 2 of 3: methylcrotonoyl-CoA carboxylase (EC 6.4.1.4). Genes: BN946_scf184663.g1 (A0A060SIR0)
  3-methylbut-2-enoyl-CoA + hydrogencarbonate + ATP = 3-methyl-(2E)-glutaconyl-CoA + ADP + phosphate + H(+) [RHEA:13589]
